Protein modification > phosphorylation > protein tyrosine phosphatase (PTP) superfamily > PTP phosphatase (SSU72)
Capsicum annuum, MapMan bin assignment (PLAZA 5.0)

Identifier: 18.4.24.3
Parent bin: Protein modification > phosphorylation > protein tyrosine phosphatase (PTP) superfamily

Genes assigned to this bin (1):
- CAN.G637.36
